Tetrahydrofolate biosynthesis in Cryobacterium tagatosivorans

Class: Cofactor biosynthesis. Proteins placed by automatic annotation (unreviewed entries).

Sub-pathway: 2-amino-4-hydroxy-6-hydroxymethyl-7,8-dihydropteridine diphosphate from 7,8-dihydroneopterin triphosphate
Step 3 of 4: dihydroneopterin aldolase (EC 4.1.2.25). Genes: folB (E3O23_06215, A0A4R8UH96)
  7,8-dihydroneopterin = 6-hydroxymethyl-7,8-dihydropterin + glycolaldehyde [RHEA:10540]
Step 4 of 4: 2-amino-4-hydroxy-6-hydroxymethyldihydropteridine diphosphokinase (EC 2.7.6.3). Genes: folK (E3O23_06220, A0A4R8UGH3)
  6-hydroxymethyl-7,8-dihydropterin + ATP = (7,8-dihydropterin-6-yl)methyl diphosphate + AMP + H(+) [RHEA:11412]

Sub-pathway: 7,8-dihydrofolate from 2-amino-4-hydroxy-6-hydroxymethyl-7,8-dihydropteridine diphosphate and 4-aminobenzoate
Step 1 of 2: dihydropteroate synthase (EC 2.5.1.15). Genes: folP (E3O23_06210, A0A4R8UF97)
  (7,8-dihydropterin-6-yl)methyl diphosphate + 4-aminobenzoate = 7,8-dihydropteroate + diphosphate [RHEA:19949]

Not placed at a step:
Other members. Genes: folP (E3O23_12595, A0A4R8UE15)
